Glutathione metabolism in Gossypium davidsonii

Class: Sulfur metabolism. Proteins placed by automatic annotation (unreviewed entries).

Member: gamma-glutamyltransferase (EC 2.3.2.2); glutathione gamma-glutamate hydrolase (EC 3.4.19.13). Genes: Godav_003846 (A0A7J8SIZ8)
  an N-terminal (5-L-glutamyl)-[peptide] + an alpha-amino acid = 5-L-glutamyl amino acid + an N-terminal L-alpha-aminoacyl-[peptide] [RHEA:23904]
  glutathione + H2O = L-cysteinylglycine + L-glutamate [RHEA:28807]
  an S-substituted glutathione + H2O = an S-substituted L-cysteinylglycine + L-glutamate [RHEA:59468]
Member: gamma-glutamyltransferase (EC 2.3.2.2); glutathione gamma-glutamate hydrolase (EC 3.4.19.13). Genes: Godav_020729 (A0A7J8R574)
  an N-terminal (5-L-glutamyl)-[peptide] + an alpha-amino acid = 5-L-glutamyl amino acid + an N-terminal L-alpha-aminoacyl-[peptide] [RHEA:23904]
  an S-substituted glutathione + H2O = an S-substituted L-cysteinylglycine + L-glutamate [RHEA:59468]
  glutathione + H2O = L-cysteinylglycine + L-glutamate [RHEA:28807]
Member: glutathione gamma-glutamate hydrolase (EC 3.4.19.13); gamma-glutamyltransferase (EC 2.3.2.2). Genes: Godav_026549 (A0A7J8RUS9)
  an S-substituted glutathione + H2O = an S-substituted L-cysteinylglycine + L-glutamate [RHEA:59468]
  an N-terminal (5-L-glutamyl)-[peptide] + an alpha-amino acid = 5-L-glutamyl amino acid + an N-terminal L-alpha-aminoacyl-[peptide] [RHEA:23904]
  glutathione + H2O = L-cysteinylglycine + L-glutamate [RHEA:28807]
